Protein translocation > nucleus > nucleocytoplasmic transport > cargo receptor activities
Pisum sativum, MapMan bin assignment (PLAZA 5.0)

Identifier: 23.5.1.2
Parent bin: Protein translocation > nucleus > nucleocytoplasmic transport
Child terms with annotated genes: Protein translocation > nucleus > nucleocytoplasmic transport > cargo receptor activities > import karyopherin (IMPA) (8); Protein translocation > nucleus > nucleocytoplasmic transport > cargo receptor activities > export karyopherin (XPO2) (2); Protein translocation > nucleus > nucleocytoplasmic transport > cargo receptor activities > export karyopherin (XPO3/XPOT) (1); Protein translocation > nucleus > nucleocytoplasmic transport > cargo receptor activities > transport karyopherin (XPO4) (1); Protein translocation > nucleus > nucleocytoplasmic transport > cargo receptor activities > transport karyopherin (XPO5) (1); Protein translocation > nucleus > nucleocytoplasmic transport > cargo receptor activities > export karyopherin (XPO7) (5); Protein translocation > nucleus > nucleocytoplasmic transport > cargo receptor activities > transport karyopherin (TNPO3) (2); Protein translocation > nucleus > nucleocytoplasmic transport > cargo receptor activities > transport karyopherin (PLANTKAP) (1); Protein translocation > nucleus > nucleocytoplasmic transport > cargo receptor activities > import karyopherin (IMB1) (2); Protein translocation > nucleus > nucleocytoplasmic transport > cargo receptor activities > import karyopherin (IMB2) (1); Protein translocation > nucleus > nucleocytoplasmic transport > cargo receptor activities > import karyopherin (IMB3) (2); Protein translocation > nucleus > nucleocytoplasmic transport > cargo receptor activities > import karyopherin (IMB4) (1); Protein translocation > nucleus > nucleocytoplasmic transport > cargo receptor activities > import karyopherin (IMB5) (4); Protein translocation > nucleus > nucleocytoplasmic transport > cargo receptor activities > import karyopherin (KA120) (3); Protein translocation > nucleus > nucleocytoplasmic transport > cargo receptor activities > import karyopherin (SAD2/EMA1) (3); Protein translocation > nucleus > nucleocytoplasmic transport > cargo receptor activities > export karyopherin (XPO1) (2)

Protein translocation > nucleus > nucleocytoplasmic transport > cargo receptor activities > import karyopherin (IMPA) (8):
Psat0s2521g0080, Psat0s4766g0040, Psat1g158160, Psat3g012640, Psat3g014560, Psat4g023080, Psat6g070240, Psat6g152400

Protein translocation > nucleus > nucleocytoplasmic transport > cargo receptor activities > export karyopherin (XPO2) (2):
- Psat4g156360
- Psat4g162200

Protein translocation > nucleus > nucleocytoplasmic transport > cargo receptor activities > export karyopherin (XPO3/XPOT) (1):
- Psat3g000040

Protein translocation > nucleus > nucleocytoplasmic transport > cargo receptor activities > transport karyopherin (XPO4) (1):
- Psat3g006480

Protein translocation > nucleus > nucleocytoplasmic transport > cargo receptor activities > transport karyopherin (XPO5) (1):
- Psat3g008440

Protein translocation > nucleus > nucleocytoplasmic transport > cargo receptor activities > export karyopherin (XPO7) (5):
Psat5g001960, Psat6g056200, Psat6g086480, Psat6g086560, Psat6g086600

Protein translocation > nucleus > nucleocytoplasmic transport > cargo receptor activities > transport karyopherin (TNPO3) (2):
Psat4g054720 Psat0s4626g0080

Protein translocation > nucleus > nucleocytoplasmic transport > cargo receptor activities > transport karyopherin (PLANTKAP) (1):
Psat0ss1196g0600

Protein translocation > nucleus > nucleocytoplasmic transport > cargo receptor activities > import karyopherin (IMB1) (2):
- Psat5g075760
- Psat0s4722g0080

Protein translocation > nucleus > nucleocytoplasmic transport > cargo receptor activities > import karyopherin (IMB2) (1):
- Psat6g232040

Protein translocation > nucleus > nucleocytoplasmic transport > cargo receptor activities > import karyopherin (IMB3) (2):
- Psat3g088560
- Psat7g071840

Protein translocation > nucleus > nucleocytoplasmic transport > cargo receptor activities > import karyopherin (IMB4) (1):
- Psat1g221240

Protein translocation > nucleus > nucleocytoplasmic transport > cargo receptor activities > import karyopherin (IMB5) (4):
- Psat0s251g0040
- Psat0s251g0080
- Psat0s439g0040
- Psat1g160480

Protein translocation > nucleus > nucleocytoplasmic transport > cargo receptor activities > import karyopherin (KA120) (3):
- Psat0ss9382g0120
- Psat3g125960
- Psat2g043480

Protein translocation > nucleus > nucleocytoplasmic transport > cargo receptor activities > import karyopherin (SAD2/EMA1) (3):
Psat6g243600, Psat3g188480, Psat6g243680

Protein translocation > nucleus > nucleocytoplasmic transport > cargo receptor activities > export karyopherin (XPO1) (2):
Psat2g188160, Psat7g171680
